One subsystem of EMBL GEMs Halofilum ochraceum XJ16, a genome-scale metabolic model of Halofilum ochraceum XJ16: 51 reactions and 49 genes.
The model file names no subsystems; reactions are grouped by the subsystem or pathway that their identifiers have in BiGG, VMH, KEGG or MetaCyc, so a group may be only a fragment of its pathway.

- H+ [extracellular space] + 2-Phosphoglycolate [extracellular space] <=> 2-Phosphoglycolate [cytosol] + H+ [cytosol]. 2 Phosphoglycolate transport inout via proton symport, no gene assigned.
- 4-Hydroxy-L-threonine [extracellular space] <=> 4-Hydroxy-L-threonine [periplasm]. 4-hydroxy-L-threonine transport, encoded by WP_070987472.1.
- ATP [cytosol] + H2O [cytosol] + L-Alanine [extracellular space] => ADP [cytosol] + L-Alanine [cytosol] + H+ [cytosol] + Phosphate [cytosol]. L-alanine transport via ABC system, encoded by WP_067560641.1 and WP_067560643.1 and WP_067560646.1 and WP_075109827.1 and WP_083330751.1.
- L-Aspartate [extracellular space] + H+ [extracellular space] <=> L-Aspartate [cytosol] + H+ [cytosol]. L aspartate reversible transport via proton symport, encoded by WP_067564074.1.
- Cadmium [cytosol] + H+ [extracellular space] + Potassium [extracellular space] => H+ [cytosol] + Potassium [cytosol] + Cadmium [extracellular space]. Cadminum transport out via antiport, no gene assigned.
- ATP [cytosol] + H2O [cytosol] + Choline [extracellular space] => ADP [cytosol] + Choline [cytosol] + H+ [cytosol] + Phosphate [cytosol]. Choline transport via ABC system, encoded by WP_070988863.1 and WP_070988864.1 and WP_070988865.1 and WP_083330879.1.
- Citrate [extracellular space] + H+ [extracellular space] + Nickel [extracellular space] => Citrate [cytosol] + H+ [cytosol] + Nickel [cytosol]. Citrate transport in via Ni complex, no gene assigned.
- Co2+ [cytosol] <=> Co2+ [extracellular space]. Cobalt (Co+2) transport via diffusion (extracellular to cytoplasm), encoded by WP_067560654.1.
- ATP [cytosol] + Cu2+ [cytosol] + H2O [cytosol] => ADP [cytosol] + H+ [cytosol] + Phosphate [cytosol] + Cu2+ [extracellular space]. Copper export via ATPase (EC 3.6.3.4), encoded by WP_067564065.1.
- H+ [extracellular space] + Diacetyl [cytosol] => H+ [cytosol] + Diacetyl [extracellular space]. Diacetyl transport out via proton antiport, no gene assigned.
- D-Alanine [extracellular space] + H+ [extracellular space] <=> D-Alanine [cytosol] + H+ [cytosol]. D-alanine transport via proton symport, encoded by WP_067560588.1.
- ATP [cytosol] + H2O [cytosol] + Fe2+ [extracellular space] => ADP [cytosol] + Fe2+ [cytosol] + H+ [cytosol] + Phosphate [cytosol]. Iron (II) transport via ABC system, encoded by WP_070989653.1.
- ATP [cytosol] + H2O [cytosol] + 2 Citrate [extracellular space] + Fe3+ [extracellular space] => ADP [cytosol] + 2 Citrate [cytosol] + Fe3+ [cytosol] + H+ [cytosol] + Phosphate [cytosol]. Iron  III  dicitrate transport via ABC system, encoded by WP_070989023.1.
- H+ [extracellular space] + Folate [extracellular space] <=> H+ [cytosol] + Folate [cytosol]. Folate transport via proton simport, no gene assigned.
- Phosphoenolpyruvate [cytosol] + D-Fructose [extracellular space] => D-Fructose 1-phosphate [cytosol] + Pyruvate [cytosol]. D-fructose transport via PEP:Pyr PTS, encoded by WP_067563653.1.
- ATP [cytosol] + H2O [cytosol] + D-Glucose [extracellular space] => ADP [cytosol] + D-Glucose [cytosol] + H+ [cytosol] + Phosphate [cytosol]. D-glucose transport via ABC system (EC 3.6.3.17), encoded by WP_070988146.1 and WP_083330715.1 and WP_083330908.1.
- ATP [cytosol] + H2O [cytosol] + L-Glutamine [extracellular space] => ADP [cytosol] + L-Glutamine [cytosol] + H+ [cytosol] + Phosphate [cytosol]. L-glutamine transport via ABC system (EC 3.6.3.21), encoded by WP_070987185.1 and WP_083330884.1 and WP_083330885.1.
- L-Glutamate [extracellular space] + H+ [extracellular space] <=> L-Glutamate [cytosol] + H+ [cytosol]. L glutamate transport via proton symport  reversible, encoded by WP_067564074.1.
- L-Glutamate [extracellular space] + Sodium [extracellular space] => L-Glutamate [cytosol] + Sodium [cytosol]. Na+/glutamate symport, encoded by WP_067564074.1.
- ATP [cytosol] + H2O [cytosol] + Glycine [periplasm] => ADP [cytosol] + Glycine [cytosol] + H+ [cytosol] + Phosphate [cytosol]. Glycine transport via ABC system, encoded by WP_067561018.1 and WP_067561022.1 and WP_067561610.1 and WP_070987713.1 and WP_083330733.1.
- ATP [cytosol] + H2O [cytosol] + Glycine betaine [extracellular space] => ADP [cytosol] + Glycine betaine [cytosol] + H+ [cytosol] + Phosphate [cytosol]. Glycine betaine transport via ABC system, encoded by (WP_067561535.1 and WP_070987575.1 and WP_070988190.1) or (WP_070988863.1 and WP_070988864.1 and WP_070988865.1 and WP_083330879.1).
- Glycine betaine [extracellular space] + H+ [extracellular space] <=> Glycine betaine [cytosol] + H+ [cytosol]. Glycine betaine transport via proton symport, reversible, encoded by WP_067561281.1 or WP_067561313.1.
- H+ [extracellular space] + Hexadecanoate (n-C16:0) [extracellular space] => H+ [cytosol] + Hexadecanoate (n-C16:0) [cytosol]. Hexadecanoate transport via proton symport, encoded by WP_070988315.1.
- H+ [periplasm] + Hexadecanoate (n-C16:0) [periplasm] => H+ [cytosol] + Hexadecanoate (n-C16:0) [cytosol]. Hexadecanoate transport via proton symport, encoded by WP_070988315.1 or WP_070990085.1.
- ATP [cytosol] + H2O [cytosol] + L-Isoleucine [extracellular space] => ADP [cytosol] + H+ [cytosol] + L-Isoleucine [cytosol] + Phosphate [cytosol]. L-isoleucine transport via ABC system, encoded by WP_067560641.1 and WP_067560643.1 and WP_067560646.1 and WP_075109827.1 and WP_083330751.1.
- ATP [cytosol] + H2O [cytosol] + L-Leucine [extracellular space] => ADP [cytosol] + H+ [cytosol] + L-Leucine [cytosol] + Phosphate [cytosol]. L-leucine transport via ABC system, encoded by WP_067560641.1 and WP_067560643.1 and WP_067560646.1 and WP_075109827.1 and WP_083330751.1.
- ATP [cytosol] + H2O [cytosol] + Maltose [extracellular space] => ADP [cytosol] + H+ [cytosol] + Maltose [cytosol] + Phosphate [cytosol]. Maltose transport via ABC system (EC 3.6.3.19), encoded by WP_070988146.1 and WP_083330715.1 and WP_083330908.1.
- ATP [cytosol] + H2O [cytosol] + Maltoheptaose [extracellular space] => ADP [cytosol] + H+ [cytosol] + Maltoheptaose [cytosol] + Phosphate [cytosol]. MALTHPabc, encoded by WP_070988146.1 and WP_083330715.1 and WP_083330908.1.
- Magnesium [extracellular space] => Magnesium [cytosol]. Magnesium transport in/out via permease (no H+), encoded by WP_067560654.1 or WP_067563669.1.
- ATP [cytosol] + H2O [cytosol] + Mn2+ [extracellular space] => ADP [cytosol] + H+ [cytosol] + Mn2+ [cytosol] + Phosphate [cytosol]. Manganese transport via ABC system (EC 3.6.3.35), encoded by WP_070987171.1 and WP_083330646.1 and WP_083330647.1 and WP_083330648.1.
- H+ [periplasm] + Ammonium [periplasm] => H+ [cytosol] + Ammonium [cytosol]. Ammonia ireversible transport (periplasm), encoded by WP_067561210.1.
- H+ [extracellular space] + Octadecanoate (n-C18:0) [extracellular space] => H+ [cytosol] + Octadecanoate (n-C18:0) [cytosol]. Octadecanoate transport via proton symport, encoded by WP_070988315.1.
- H+ [periplasm] + Octadecanoate (n-C18:0) [periplasm] => H+ [cytosol] + Octadecanoate (n-C18:0) [cytosol]. Octadecanoate transport via proton symport, encoded by WP_067563622.1.
- H+ [periplasm] + Octadecenoate (n-C18:1) [periplasm] => H+ [cytosol] + Octadecenoate (n-C18:1) [cytosol]. Octadecenoate transport via proton symport, encoded by WP_067563622.1.
- ATP [cytosol] + H2O [cytosol] + Phosphate [extracellular space] => ADP [cytosol] + H+ [cytosol] + 2 Phosphate [cytosol]. Phosphate transport via ABC system (EC 3.6.3.27), encoded by WP_083330782.1.
- ATP [cytosol] + H2O [cytosol] + L-Proline [extracellular space] => ADP [cytosol] + H+ [cytosol] + Phosphate [cytosol] + L-Proline [cytosol]. L-proline transport via ABC system, encoded by (WP_067561535.1 and WP_070987575.1 and WP_070988190.1) or (WP_070988863.1 and WP_070988864.1 and WP_070988865.1 and WP_083330879.1).
- ATP [cytosol] + H2O [cytosol] + Putrescine [extracellular space] => ADP [cytosol] + H+ [cytosol] + Phosphate [cytosol] + Putrescine [cytosol]. Putrescine transport via ABC system (EC 3.6.3.31), encoded by WP_070988527.1 and WP_070988579.1 and WP_070988879.1 and WP_070988880.1.
- Putrescine [cytosol] + Agmatine [periplasm] <=> Agmatine [cytosol] + Putrescine [periplasm]. Agmatine/putrescine antiporter (periplasm), no gene assigned.
- ATP [cytosol] + H2O [cytosol] + D-Ribose [extracellular space] => ADP [cytosol] + H+ [cytosol] + Phosphate [cytosol] + D-Ribose [cytosol]. D-ribose transport via ABC system (EC 3.6.3.17), encoded by WP_070988146.1 and WP_083330715.1 and WP_083330908.1.
- ATP [cytosol] + H2O [cytosol] + L-Serine [periplasm] => ADP [cytosol] + H+ [cytosol] + Phosphate [cytosol] + L-Serine [cytosol]. L-serine transport via ABC system (periplasm), encoded by WP_067561018.1 and WP_067561022.1 and WP_067561610.1 and WP_070987713.1 and WP_083330733.1.
- H+ [extracellular space] + Sulfate [extracellular space] => H+ [cytosol] + Sulfate [cytosol]. Sulfate transport in via proton symport, encoded by WP_070988295.1.
- ATP [cytosol] + H2O [cytosol] + Spermidine [extracellular space] => ADP [cytosol] + H+ [cytosol] + Phosphate [cytosol] + Spermidine [cytosol]. Spermidine transport via ABC system (EC 3.6.3.31), encoded by WP_070988527.1 and WP_070988579.1 and WP_070988879.1 and WP_070988880.1.
- Sulfur [extracellular space] <=> Sulfur [cytosol]. Sulfur diffusion, spontaneous (no gene).
- ATP [cytosol] + H2O [cytosol] + Sulfate [extracellular space] => ADP [cytosol] + H+ [cytosol] + Phosphate [cytosol] + Sulfate [cytosol]. Sulfate transport via ABC system (EC 3.6.3.25), encoded by WP_070988295.1.
- Succinate [cytosol] + L-tartrate [extracellular space] <=> L-tartrate [cytosol] + Succinate [extracellular space]. Tartrate/succinate antiporter, no gene assigned.
- ATP [cytosol] + H2O [cytosol] + Trehalose [extracellular space] => ADP [cytosol] + H+ [cytosol] + Phosphate [cytosol] + Trehalose [cytosol]. Trehalose  transport via ABC system, encoded by WP_070988146.1 and WP_083330715.1 and WP_083330908.1.
- ATP [cytosol] + H2O [cytosol] + Thiosulfate [extracellular space] => ADP [cytosol] + H+ [cytosol] + Phosphate [cytosol] + Thiosulfate [cytosol]. Thiosulfate transport via ABC system (EC 3.6.3.25), encoded by WP_070988295.1.
- H+ [extracellular space] + Tetradecanoate (n-C14:0) [extracellular space] => H+ [cytosol] + Tetradecanoate (n-C14:0) [cytosol]. Tetradecanoate transport via proton symport, encoded by WP_070988315.1.
- ATP [cytosol] + H2O [cytosol] + L-Valine [extracellular space] => ADP [cytosol] + H+ [cytosol] + Phosphate [cytosol] + L-Valine [cytosol]. L-valine transport via ABC system, encoded by WP_067560641.1 and WP_067560643.1 and WP_067560646.1 and WP_075109827.1 and WP_083330751.1.
- Formate [extracellular space] + H+ [extracellular space] => Formate [cytosol] + H+ [cytosol]. Formate transport in via proton symport, encoded by WP_083330721.1.
- Formate [cytosol] => Formate [extracellular space]. Formate transport via diffusion, encoded by WP_083330721.1.

Subsystem: Transport